L-histidine biosynthesis in Pustulibacterium marinum

Class: Amino-acid biosynthesis. Proteins placed by automatic annotation (unreviewed entries).

Sub-pathway: L-histidine from 5-phospho-alpha-D-ribose 1-diphosphate
Step 1 of 9: ATP phosphoribosyltransferase (EC 2.4.2.17). Genes: hisG (SAMN05216480_11218, A0A1I7I020)
  1-(5-phospho-beta-D-ribosyl)-ATP + diphosphate = 5-phospho-alpha-D-ribose 1-diphosphate + ATP [RHEA:18473]
Step 3 of 9: phosphoribosyl-AMP cyclohydrolase (EC 3.5.4.19); phosphoribosyl-ATP diphosphatase (EC 3.6.1.31). Genes: hisI (SAMN05216480_11226, A0A1I7I0D9)
  1-(5-phospho-beta-D-ribosyl)-5'-AMP + H2O = 1-(5-phospho-beta-D-ribosyl)-5-[(5-phospho-beta-D-ribosylamino)methylideneamino]imidazole-4-carboxamide [RHEA:20049]
  1-(5-phospho-beta-D-ribosyl)-ATP + H2O = 1-(5-phospho-beta-D-ribosyl)-5'-AMP + diphosphate + H(+) [RHEA:22828]
Step 4 of 9: 1-(5-phosphoribosyl)-5-[(5-phosphoribosylamino)methylideneamino]imidazole-4-carboxamide isomerase (EC 5.3.1.16). Genes: hisA (SAMN05216480_11223, A0A1I7I038)
  1-(5-phospho-beta-D-ribosyl)-5-[(5-phospho-beta-D-ribosylamino)methylideneamino]imidazole-4-carboxamide = 5-[(5-phospho-1-deoxy-D-ribulos-1-ylimino)methylamino]-1-(5-phospho-beta-D-ribosyl)imidazole-4-carboxamide [RHEA:15469]
Step 5 of 9: imidazole glycerol-phosphate synthase (EC 4.3.2.10). Genes: hisF (SAMN05216480_11224, A0A1I7I053)
  5-[(5-phospho-1-deoxy-D-ribulos-1-ylimino)methylamino]-1-(5-phospho-beta-D-ribosyl)imidazole-4-carboxamide + L-glutamine = D-erythro-1-(imidazol-4-yl)glycerol 3-phosphate + 5-amino-1-(5-phospho-beta-D-ribosyl)imidazole-4-carboxamide + L-glutamate + H(+) [RHEA:24793]
Step 5 of 9: imidazole glycerol-phosphate synthase (EC 4.3.2.10); glutaminase (EC 3.5.1.2). Genes: hisH (SAMN05216480_11222, A0A1I7I0R7)
  5-[(5-phospho-1-deoxy-D-ribulos-1-ylimino)methylamino]-1-(5-phospho-beta-D-ribosyl)imidazole-4-carboxamide + L-glutamine = D-erythro-1-(imidazol-4-yl)glycerol 3-phosphate + 5-amino-1-(5-phospho-beta-D-ribosyl)imidazole-4-carboxamide + L-glutamate + H(+) [RHEA:24793]
  L-glutamine + H2O = L-glutamate + NH4(+) [RHEA:15889]
Step 6 of 9: imidazoleglycerol-phosphate dehydratase (EC 4.2.1.19); histidinol-phosphatase (EC 3.1.3.15). Genes: hisB (SAMN05216480_11221, A0A1I7I0R1)
  D-erythro-1-(imidazol-4-yl)glycerol 3-phosphate = 3-(imidazol-4-yl)-2-oxopropyl phosphate + H2O [RHEA:11040]
  L-histidinol phosphate + H2O = L-histidinol + phosphate [RHEA:14465]
Step 7 of 9: histidinol-phosphate transaminase (EC 2.6.1.9). Genes: hisC (SAMN05216480_11220, A0A1I7I016)
  L-histidinol phosphate + 2-oxoglutarate = 3-(imidazol-4-yl)-2-oxopropyl phosphate + L-glutamate [RHEA:23744]
Step 9 of 9: histidinol dehydrogenase (EC 1.1.1.23). Genes: hisD (SAMN05216480_11219, A0A1I7I064)
  L-histidinol + 2 NAD(+) + H2O = L-histidine + 2 NADH + 3 H(+) [RHEA:20641]
